# Alanine, aspartate and glutamate metabolism - Pontivivens ytuae
KEGG pathway poz00250
Organism: Pontivivens ytuae (Prokaryotes > Bacteria > Alphaproteobacteria > Pontivivens)
Derived from the reference map by orthology, which does not show that the pathway is active here.
Class: Metabolism > Amino acid metabolism

[GABA (gamma-Aminobutyrate) shunt (module M00027, partly present)]
1) L-Glutamate => 4-Aminobutanoate. Reaction R00261. No gene is listed for this step.
2) 4-Aminobutanoate <=> Succinate semialdehyde. 4-Aminobutanoate + Pyruvate <=> Succinate semialdehyde + L-Alanine (R10178, EC 2.6.1.96). Catalysed by 4-aminobutyrate---pyruvate transaminase: I0K15_03600.
3) Succinate semialdehyde => Succinate. Succinate semialdehyde + NAD+ + H2O <=> Succinate + NADH + H+ (R00713, EC 1.2.1.16). Catalysed by succinate-semialdehyde dehydrogenase / glutarate-semialdehyde dehydrogenase: I0K15_08420. Alternatively: Succinate semialdehyde + NADP+ + H2O <=> Succinate + NADPH + H+ (R00714, EC 1.2.1.16, 1.2.1.79). Catalysed by succinate-semialdehyde dehydrogenase / glutarate-semialdehyde dehydrogenase: I0K15_08420.

[Further reactions]
L-Glutamate <=> Ammonia + 2-Oxoglutarate. L-Glutamate + NAD+ + H2O <=> 2-Oxoglutarate + Ammonia + NADH + H+ (R00243, EC 1.4.1.3). Catalysed by glutamate dehydrogenase (NAD(P)+): I0K15_04445.
L-Glutamate <=> Ammonia + 2-Oxoglutarate. L-Glutamate + NADP+ + H2O <=> 2-Oxoglutarate + Ammonia + NADPH + H+ (R00248, EC 1.4.1.13, 1.4.1.3, 1.4.1.4). Catalysed by glutamate dehydrogenase (NAD(P)+): I0K15_04445; glutamate dehydrogenase (NADP+): I0K15_03800; glutamate synthase (NADPH) large chain: gltB (I0K15_08650); glutamate synthase (NADPH) small chain: I0K15_08635.
L-Glutamine + 2-Oxoglutarate => L-Glutamate. 2 L-Glutamate + NADP+ <=> L-Glutamine + 2-Oxoglutarate + NADPH + H+ (R00114, EC 1.4.1.13). Catalysed by glutamate synthase (NADPH) large chain: gltB; glutamate synthase (NADPH) small chain: I0K15_08635.
L-Glutamate => L-Glutamine. ATP + L-Glutamate + Ammonia <=> ADP + Orthophosphate + L-Glutamine (R00253, EC 6.3.1.2). Catalysed by glutamine synthetase: I0K15_01530, I0K15_08985, glnA (I0K15_15850).
L-Glutamine => Ammonia + L-Glutamate. L-Glutamine + H2O <=> L-Glutamate + Ammonia (R00256, EC 3.5.1.2, 6.3.5.5). Catalysed by carbamoyl-phosphate synthase large subunit: carB (I0K15_13650); carbamoyl-phosphate synthase small subunit: carA (I0K15_17595); phosphoribosylformylglycinamidine synthase subunit PurQ / glutaminase: purQ (I0K15_18260).
L-Glutamine => Carbamoyl phosphate. 2 ATP + L-Glutamine + HCO3- + H2O <=> 2 ADP + Orthophosphate + L-Glutamate + Carbamoyl phosphate (R00575, EC 6.3.5.5). Catalysed by carbamoyl-phosphate synthase large subunit: carB; carbamoyl-phosphate synthase small subunit: carA.
L-Glutamine => D-Glucosamine 6-phosphate. L-Glutamine + D-Fructose 6-phosphate <=> L-Glutamate + D-Glucosamine 6-phosphate (R00768, EC 2.6.1.16). Catalysed by glutamine---fructose-6-phosphate transaminase (isomerizing): I0K15_14055, glmS (I0K15_15410).
L-Glutamine => 5-Phosphoribosylamine. 5-Phosphoribosylamine + Diphosphate + L-Glutamate <=> L-Glutamine + 5-Phospho-alpha-D-ribose 1-diphosphate + H2O (R01072, EC 2.4.2.14). Catalysed by amidophosphoribosyltransferase: I0K15_18525.
(S)-1-Pyrroline-5-carboxylate <=> L-Glutamate. (S)-1-Pyrroline-5-carboxylate + NAD+ + 2 H2O <=> L-Glutamate + NADH + H+ (R00707, EC 1.2.1.88). Catalysed by RHH-type transcriptional regulator, proline utilization regulon repressor / proline dehydrogenase / delta 1-pyrroline-5-carboxylate dehydrogenase: putA (I0K15_14170).
(S)-1-Pyrroline-5-carboxylate <=> L-Glutamate. (S)-1-Pyrroline-5-carboxylate + NADP+ + 2 H2O <=> L-Glutamate + NADPH + H+ (R00708, EC 1.2.1.88). Catalysed by RHH-type transcriptional regulator, proline utilization regulon repressor / proline dehydrogenase / delta 1-pyrroline-5-carboxylate dehydrogenase: putA.
Pyruvate => L-Alanine. L-Alanine + NAD+ + H2O <=> Pyruvate + Ammonia + NADH + H+ (R00396, EC 1.4.1.1). Catalysed by alanine dehydrogenase: ald (I0K15_13485).
L-Alanine => Pyruvate. L-Alanine + Glyoxylate <=> Pyruvate + Glycine (R00369, EC 2.6.1.44). Catalysed by alanine-glyoxylate transaminase / serine-glyoxylate transaminase / serine-pyruvate transaminase: I0K15_20090.
L-Aspartate <=> Oxaloacetate. L-Aspartate + 2-Oxoglutarate <=> Oxaloacetate + L-Glutamate (R00355, EC 2.6.1.1). Catalysed by aspartate aminotransferase: I0K15_19450; aspartate aminotransferase: I0K15_01470.
L-Aspartate => Oxaloacetate. L-Aspartate + H2O + Oxygen <=> Oxaloacetate + Ammonia + Hydrogen peroxide (R00357, EC 1.4.3.16). Catalysed by L-aspartate oxidase: I0K15_00985.
L-Asparagine => L-Aspartate. L-Asparagine + H2O <=> L-Aspartate + Ammonia (R00485, EC 3.5.1.1). Catalysed by L-asparaginase: I0K15_09935.
L-Aspartate => N6-(1,2-Dicarboxyethyl)-AMP. GTP + IMP + L-Aspartate <=> GDP + Orthophosphate + N6-(1,2-Dicarboxyethyl)-AMP (R01135, EC 6.3.4.4). Catalysed by adenylosuccinate synthase: I0K15_20675.
N6-(1,2-Dicarboxyethyl)-AMP => Fumarate. N6-(1,2-Dicarboxyethyl)-AMP <=> Fumarate + AMP (R01083, EC 4.3.2.2). Catalysed by adenylosuccinate lyase: I0K15_18305.
L-Aspartate => N-Carbamoyl-L-aspartate. Carbamoyl phosphate + L-Aspartate <=> Orthophosphate + N-Carbamoyl-L-aspartate (R01397, EC 2.1.3.2). Catalysed by aspartate carbamoyltransferase catalytic subunit: I0K15_09680.
L-Aspartate => N-(L-Arginino)succinate. ATP + L-Citrulline + L-Aspartate <=> AMP + Diphosphate + N-(L-Arginino)succinate (R01954, EC 6.3.4.5). Catalysed by argininosuccinate synthase: I0K15_20210.
N-(L-Arginino)succinate => Fumarate. N-(L-Arginino)succinate <=> Fumarate + L-Arginine (R01086, EC 4.3.2.1). Catalysed by argininosuccinate lyase: argH (I0K15_04680), argH (I0K15_14075).
